A KEGG organism pathway
Organism: Corynebacterium glyciniphilum (Prokaryotes > Bacteria > Actinomycetota > Corynebacterium)
Projected from a reference pathway through KEGG orthologs, so not all of it need apply to this organism.

Interactions and regulation (reference wiring, genes placed by orthology):
Key: -> activation, -| inhibition, => induced expression, =| repressed expression, --- binding, -+- dissociation, ..> indirect effect, -/- lost interaction, ... state change.
beta-Lactam antibiotics -| ftsI
beta-Lactam antibiotics -> CGLY_13130 [oppA] group (CGLY_13130 [oppA], CGLY_13135 [oppB], CGLY_13140 [oppC], CGLY_13145 [oppF]) (indirect effect)
CGLY_13130 [oppA] group -> CGLY_14815 [nagZ] (indirect effect)

Genes:
CGLY_14815: Putative glycosyl hydrolase [K01207; EC 3.2.1.52]
CGLY_13130: ABC-type transporter, substrate-binding lipoprotein [K15580]
CGLY_13135: ABC-type transporter, permease subunit [K15581]
CGLY_13140: ABC-type transporter, permease subunit [K15582]
CGLY_13145: ABC-type transporter, ATPase subunit [K10823]
ftsI (CGLY_09740): Cell division protein FtsI (penicillin-binding protein 3) [K03587; EC 3.4.16.4]

Name of this pathway: beta-Lactam resistance - Corynebacterium glyciniphilum
KEGG pathway cgy01501
Class: Human Diseases > Drug resistance: antimicrobial
